Glycine biosynthesis in Virgisporangium aurantiacum

Class: Amino-acid biosynthesis. Proteins placed by automatic annotation (unreviewed entries).

Sub-pathway: glycine from L-serine
Step 1 of 1: glycine hydroxymethyltransferase (EC 2.1.2.1). Genes: glyA_1 (Vau01_006180, A0A8J3YYQ7), glyA_2 (Vau01_007060, A0A8J3Z0Q8), glyA_4 (Vau01_039130, A0A8J4E1W1)
  (6R)-5,10-methylene-5,6,7,8-tetrahydrofolate + glycine + H2O = (6S)-5,6,7,8-tetrahydrofolate + L-serine [RHEA:15481]
